Tetrahydrofolate interconversion in Cycloclasticus zancles 78-ME

Class: One-carbon metabolism. Proteins placed by automatic annotation (unreviewed entries).

Member: glycine hydroxymethyltransferase (EC 2.1.2.1). Genes: glyA (CYCME_0868, S5T6R1)
  (6R)-5,10-methylene-5,6,7,8-tetrahydrofolate + glycine + H2O = (6S)-5,6,7,8-tetrahydrofolate + L-serine [RHEA:15481]
Member: methylenetetrahydrofolate reductase (NADH) (EC 1.5.1.54); methylenetetrahydrofolate reductase [NAD(P)H] (EC 1.5.1.20). Genes: CYCME_0264 (S5T484)
  (6S)-5-methyl-5,6,7,8-tetrahydrofolate + NAD(+) = (6R)-5,10-methylene-5,6,7,8-tetrahydrofolate + NADH + H(+) [RHEA:19821]
Member: methenyltetrahydrofolate cyclohydrolase (EC 3.5.4.9); methylenetetrahydrofolate dehydrogenase (NADP(+)) (EC 1.5.1.5). Genes: folD (CYCME_1491, S5T7R1)
  (6R)-5,10-methenyltetrahydrofolate + H2O = (6R)-10-formyltetrahydrofolate + H(+) [RHEA:23700]
  (6R)-5,10-methylene-5,6,7,8-tetrahydrofolate + NADP(+) = (6R)-5,10-methenyltetrahydrofolate + NADPH [RHEA:22812]
